Organism: Cryobacterium psychrotolerans. Proteins placed by automatic annotation (unreviewed entries).

Sub-pathway: sn-glycerol 3-phosphate from glycerol
Step 1 of 1: glycerol kinase (EC 2.7.1.30). Genes: glpK (SAMN05216282_10388, A0A1G8ZJ97)
  glycerol + ATP = sn-glycerol 3-phosphate + ADP + H(+) [RHEA:21644]

Pathway: glycerol degradation via glycerol kinase pathway (polyol metabolism) in Cryobacterium psychrotolerans.
